Organism: Pisum sativum
Source: MapMan bin assignment (PLAZA 5.0)

Ribonucleotide (RN) anabolism (13):
Psat0s4321g0120, Psat2g068800, Psat2g146560, Psat3g071360, Psat5g003760, Psat5g186600, Psat5g222920, Psat6g035160, Psat6g127920, Psat6g145160, Psat7g023040, Psat7g045040, Psat7g181880

GMP biosynthesis (8):
Psat1g181440, Psat3g088880, Psat3g126760, Psat4g007680, Psat4g136480, Psat5g041240, Psat7g032640, Psat7g244640

Salvage pathway (5):
Psat0s3943g0080, Psat0ss8367g0320, Psat5g029280, Psat6g072280, Psat6g189600

Phosphotransfers (10):
Psat1g022840, Psat1g184760, Psat3g046000, Psat3g079280, Psat3g176120, Psat4g064040, Psat6g124800, Psat6g127440, Psat6g206600, Psat7g192360

Catabolism (13):
Psat1g017200 Psat1g150280 Psat1g206560 Psat2g033440 Psat4g021000 Psat4g076080 Psat4g207400 Psat5g017080 Psat5g286360 Psat6g008960 Psat6g049120 Psat6g101560 Psat6g125320

Extracellular ATP (11):
Psat1g186280, Psat1g209360, Psat1g209400, Psat2g119800, Psat4g030200, Psat5g036440, Psat5g065880, Psat5g141760, Psat5g267880, Psat7g200160, Psat7g200240

MapMan bin: Nucleotide metabolism > purines
Identifier: 6.1
Parent bin: Nucleotide metabolism
Child terms with annotated genes: Nucleotide metabolism > purines > ribonucleotide (RN) anabolism (13); Nucleotide metabolism > purines > GMP biosynthesis (8); Nucleotide metabolism > purines > salvage pathway (5); Nucleotide metabolism > purines > phosphotransfers (10); Nucleotide metabolism > purines > catabolism (13); Nucleotide metabolism > purines > extracellular ATP (11)
